# Glycerophospholipid metabolism - Alcaligenes sp. NLF5-7
KEGG pathway alcn00564
Organism: Alcaligenes sp. NLF5-7 (Prokaryotes > Bacteria > Betaproteobacteria > Alcaligenes)
The steps and any description are KEGG's general ones. This genome's genes are matched to them by orthology.
Only part of this genome's gene assignments is listed here.
Class: Metabolism > Lipid metabolism

Phosphatidylethanolamine (PE) biosynthesis, PA => PS => PE (module M00093, complete in this genome):
Step 1: Phosphatidate => CDP-diacylglycerol. Reaction R01799.
Step 2: CDP-diacylglycerol => Phosphatidylserine. CDP-diacylglycerol + L-Serine <=> CMP + Phosphatidylserine (R01800, EC 2.7.8.8). Catalysed by CDP-diacylglycerol---serine O-phosphatidyltransferase: pssA (MID00_13940).
Step 3: Phosphatidylserine => Phosphatidylethanolamine. Phosphatidylserine <=> Phosphatidylethanolamine + CO2 (R02055, EC 4.1.1.65). Catalysed by phosphatidylserine decarboxylase: asd (MID00_08090).

Further reactions:
1,2-Diacyl-sn-glycerol => Phosphatidate. ATP + 1,2-Diacyl-sn-glycerol <=> ADP + Phosphatidate (R02240, EC 2.7.1.107). Catalysed by diacylglycerol kinase (ATP): MID00_12035.
Phosphatidylcholine => Choline phosphate + 1,2-Diacyl-sn-glycerol. Phosphatidylcholine + H2O <=> 1,2-Diacyl-sn-glycerol + Choline phosphate (R01312, EC 3.1.4.3). Catalysed by phospholipase C: MID00_11395.
sn-Glycero-3-phosphocholine => sn-Glycerol 3-phosphate + Choline. sn-Glycero-3-phosphocholine + H2O <=> Choline + sn-Glycerol 3-phosphate (R01030, EC 3.1.4.46). Catalysed by glycerophosphoryl diester phosphodiesterase: ugpQ (MID00_16975).
sn-Glycerol 3-phosphate => 1-Acyl-sn-glycerol 3-phosphate. Acyl phosphate + sn-Glycerol 3-phosphate <=> 1-Acyl-sn-glycerol 3-phosphate + Orthophosphate (R12241, EC 2.3.1.275). Catalysed by acyl phosphate:glycerol-3-phosphate acyltransferase: plsY (MID00_16870).
Phosphatidylethanolamine => Ethanolamine phosphate + 1,2-Diacyl-sn-glycerol. Phosphatidylethanolamine + H2O <=> 1,2-Diacyl-sn-glycerol + Ethanolamine phosphate (R02052, EC 3.1.4.3). Catalysed by phospholipase C: MID00_11395.
sn-Glycero-3-phosphoethanolamine => Ethanolamine + sn-Glycerol 3-phosphate. sn-Glycero-3-phosphoethanolamine + H2O <=> Ethanolamine + sn-Glycerol 3-phosphate (R01470, EC 3.1.4.46). Catalysed by glycerophosphoryl diester phosphodiesterase: ugpQ.
CDP-diacylglycerol => Phosphatidylglycerophosphate. CDP-diacylglycerol + sn-Glycerol 3-phosphate <=> CMP + Phosphatidylglycerophosphate (R01801, EC 2.7.8.5). Catalysed by CDP-diacylglycerol---glycerol-3-phosphate 3-phosphatidyltransferase: pgsA (MID00_15345).
Phosphatidylglycerol => 1,2-Diacyl-sn-glycerol + 1,2-Diacyl-sn-glycerol. Phosphatidylglycerol + H2O <=> 1,2-Diacyl-sn-glycerol + sn-Glycerol 3-phosphate (R02027, EC 3.1.4.3). Catalysed by phospholipase C: MID00_11395.
Phosphatidylglycerol => Cardiolipin. 2 Phosphatidylglycerol <=> Cardiolipin + Glycerol (R07390, EC 2.7.8.-). Catalysed by cardiolipin synthase A/B: MID00_02810.

Modules complete in this genome:
Phosphatidylethanolamine (PE) biosynthesis, PA => PS => PE (M00093)
